A KEGG organism pathway
Organism: Chlamydia pecorum PV3056/3 (Prokaryotes > Bacteria > Chlamydiota > Chlamydia)
Derived from the reference map by orthology, which does not show that the pathway is active here.

[Reactions]
  L-Tyrosine => L-Tyrosyl-tRNA(Tyr). ATP + L-Tyrosine + tRNA(Tyr) <=> AMP + Diphosphate + L-Tyrosyl-tRNA(Tyr) (R02918, EC 6.1.1.1). Catalysed by tyrosyl-tRNA synthetase: tyrS (CPE1_0415).
  L-Alanine => L-Alanyl-tRNA. ATP + L-Alanine + tRNA(Ala) <=> AMP + Diphosphate + L-Alanyl-tRNA (R03038, EC 6.1.1.7). Catalysed by alanyl-tRNA synthetase: alaS (CPE1_0831).
  L-Arginine => L-Arginyl-tRNA(Arg). ATP + L-Arginine + tRNA(Arg) <=> AMP + Diphosphate + L-Arginyl-tRNA(Arg) (R03646, EC 6.1.1.19). Catalysed by arginyl-tRNA synthetase: argS (CPE1_0177).
  L-Asparaginyl-tRNA(Asn) => L-Aspartyl-tRNA(Asn). L-Asparaginyl-tRNA(Asn) + L-Glutamate + Orthophosphate + ADP <=> L-Aspartyl-tRNA(Asn) + L-Glutamine + ATP + H2O (R04212, EC 6.3.5.6). Catalysed by aspartyl-tRNA(Asn)/glutamyl-tRNA(Gln) amidotransferase subunit A: gatA (CPE1_0290); aspartyl-tRNA(Asn)/glutamyl-tRNA(Gln) amidotransferase subunit B: gatB (CPE1_0291); aspartyl-tRNA(Asn)/glutamyl-tRNA(Gln) amidotransferase subunit C: gatC (CPE1_0289).
  L-Cysteine => L-Cysteinyl-tRNA(Cys). ATP + L-Cysteine + tRNA(Cys) <=> AMP + Diphosphate + L-Cysteinyl-tRNA(Cys) (R03650, EC 6.1.1.16). Catalysed by cysteinyl-tRNA synthetase: cysS (CPE1_0795).
  Glutaminyl-tRNA => L-Glutamyl-tRNA(Gln). Glutaminyl-tRNA + L-Glutamate + Orthophosphate + ADP <=> L-Glutamyl-tRNA(Gln) + L-Glutamine + ATP + H2O (R03905, EC 6.3.5.7). Catalysed by aspartyl-tRNA(Asn)/glutamyl-tRNA(Gln) amidotransferase subunit A: gatA; aspartyl-tRNA(Asn)/glutamyl-tRNA(Gln) amidotransferase subunit B: gatB; aspartyl-tRNA(Asn)/glutamyl-tRNA(Gln) amidotransferase subunit C: gatC.
  Glycine => Glycyl-tRNA(Gly). ATP + Glycine + tRNA(Gly) <=> AMP + Diphosphate + Glycyl-tRNA(Gly) (R03654, EC 6.1.1.14). Catalysed by glycyl-tRNA synthetase: CPE1_0783.
  L-Histidine => L-Histidyl-tRNA(His). ATP + L-Histidine + tRNA(His) <=> AMP + Diphosphate + L-Histidyl-tRNA(His) (R03655, EC 6.1.1.21). Catalysed by histidyl-tRNA synthetase: hisS (CPE1_0080).
  L-Isoleucine => L-Isoleucyl-tRNA(Ile). ATP + L-Isoleucine + tRNA(Ile) <=> AMP + Diphosphate + L-Isoleucyl-tRNA(Ile) (R03656, EC 6.1.1.5). Catalysed by isoleucyl-tRNA synthetase: ileS (CPE1_0629).
  L-Leucine => L-Leucyl-tRNA. ATP + L-Leucine + tRNA(Leu) <=> AMP + Diphosphate + L-Leucyl-tRNA (R03657, EC 6.1.1.4). Catalysed by leucyl-tRNA synthetase: leuS (CPE1_0589).
  L-Lysine => L-Lysyl-tRNA. ATP + L-Lysine + tRNA(Lys) <=> AMP + Diphosphate + L-Lysyl-tRNA (R03658, EC 6.1.1.6). Catalysed by lysyl-tRNA synthetase, class II: lysS (CPE1_0796).
  L-Methionine => L-Methionyl-tRNA. ATP + L-Methionine + tRNA(Met) <=> AMP + Diphosphate + L-Methionyl-tRNA (R03659, EC 6.1.1.10). Catalysed by methionyl-tRNA synthetase: metG (CPE1_0616).
  L-Methionyl-tRNA + 10-Formyltetrahydrofolate <=> Tetrahydrofolate + N-Formylmethionyl-tRNA (R03940, EC 2.1.2.9). Catalysed by methionyl-tRNA formyltransferase: fmt (CPE1_0094).
  L-Phenylalanine => L-Phenylalanyl-tRNA(Phe). ATP + L-Phenylalanine + tRNA(Phe) <=> AMP + Diphosphate + L-Phenylalanyl-tRNA(Phe) (R03660, EC 6.1.1.20). Catalysed by phenylalanyl-tRNA synthetase alpha chain: pheS (CPE1_0739); phenylalanyl-tRNA synthetase beta chain: pheT (CPE1_0150).
  L-Proline => L-Prolyl-tRNA(Pro). ATP + L-Proline + tRNA(Pro) <=> AMP + Diphosphate + L-Prolyl-tRNA(Pro) (R03661, EC 6.1.1.15). Catalysed by prolyl-tRNA synthetase: proS (CPE1_0249).
  L-Serine => L-Seryl-tRNA(Ser). ATP + L-Serine + tRNA(Ser) <=> AMP + Diphosphate + L-Seryl-tRNA(Ser) (R03662, EC 6.1.1.11). Catalysed by seryl-tRNA synthetase: serS (CPE1_0855).
  L-Threonine => L-Threonyl-tRNA(Thr). ATP + L-Threonine + tRNA(Thr) <=> AMP + Diphosphate + L-Threonyl-tRNA(Thr) (R03663, EC 6.1.1.3). Catalysed by threonyl-tRNA synthetase: thrS (CPE1_0916).
  L-Tryptophan => L-Tryptophanyl-tRNA(Trp). ATP + L-Tryptophan + tRNA(Trp) <=> AMP + Diphosphate + L-Tryptophanyl-tRNA(Trp) (R03664, EC 6.1.1.2). Catalysed by tryptophanyl-tRNA synthetase: trpS (CPE1_0920).
  L-Valine => L-Valyl-tRNA(Val). ATP + L-Valine + tRNA(Val) <=> AMP + Diphosphate + L-Valyl-tRNA(Val) (R03665, EC 6.1.1.9). Catalysed by valyl-tRNA synthetase: valS (CPE1_0643).
  L-Aspartate => L-Aspartyl-tRNA(Asp). tRNA(Asp) + L-Aspartate + ATP <=> L-Aspartyl-tRNA(Asp) + Diphosphate + AMP (R05577, EC 6.1.1.12). Catalysed by aspartyl-tRNA synthetase: aspS (CPE1_0081).
  L-Glutamate => L-Glutamyl-tRNA(Glu). tRNA(Glu) + L-Glutamate + ATP <=> L-Glutamyl-tRNA(Glu) + Diphosphate + AMP (R05578, EC 6.1.1.17). Catalysed by glutamyl-tRNA synthetase: gltX (CPE1_0188).
  L-Serine => L-Seryl-tRNA(Sec). ATP + L-Serine + tRNA(Sec) <=> AMP + Diphosphate + L-Seryl-tRNA(Sec) (R08218, EC 6.1.1.11). Catalysed by seryl-tRNA synthetase: serS.

[Other genes on the map]
  CPE1_0005: tRNA-Ala [K14218]
  CPE1_0532: tRNA-Ala [K14218]
  CPE1_0023: tRNA-Arg [K14219]
  CPE1_0159: tRNA-Arg [K14219]
  CPE1_0367: tRNA-Arg [K14219]
  CPE1_0940: tRNA-Arg [K14219]
  CPE1_0611: tRNA-Asn [K14220]
  CPE1_0504: tRNA-Asp [K14221]
  CPE1_0824: tRNA-Cys [K14222]
  CPE1_0780: tRNA-Gln [K14223]
  CPE1_0047: tRNA-Glu [K14224]
  CPE1_0052: tRNA-Gly [K14225]
  CPE1_0877: tRNA-Gly [K14225]
  CPE1_0844: tRNA-His [K14226]
  CPE1_0533: tRNA-Ile [K14227]
  CPE1_0085: tRNA-Leu [K14228]
  CPE1_0121: tRNA-Leu [K14228]
  CPE1_0154: tRNA-Leu [K14228]
  CPE1_0164: tRNA-Leu [K14228]
  CPE1_0707: tRNA-Leu [K14228]
  CPE1_0046: tRNA-Lys [K14229]
  CPE1_0586: tRNA-Met [K14230]
  CPE1_0587: tRNA-Met [K14230]
  CPE1_0669: tRNA-Met [K14230]
  CPE1_0202: tRNA-Phe [K14231]
  CPE1_0412: tRNA-Pro [K14232]
  CPE1_0966: tRNA-Pro [K14232]
  CPE1_0129: tRNA-Ser [K14233]
  CPE1_0209: tRNA-Ser [K14233]
  CPE1_0300: tRNA-Ser [K14233]
  CPE1_0738: tRNA-Ser [K14233]
  CPE1_0043: tRNA-Thr [K14234]
  CPE1_0509: tRNA-Thr [K14234]
  CPE1_0665: tRNA-Thr [K14234]
  CPE1_0663: tRNA-Trp [K14235]
  CPE1_0510: tRNA-Tyr [K14236]
  CPE1_0505: tRNA-Val [K14237]
  CPE1_0746: tRNA-Val [K14237]

Name of this pathway: Aminoacyl-tRNA biosynthesis - Chlamydia pecorum PV3056/3
KEGG pathway cpeo00970
Class: Genetic Information Processing > Translation
